L-lysine biosynthesis via DAP pathway in Acinetobacter bereziniae LMG 1003 = CIP 70.12

Class: Amino-acid biosynthesis. Proteins placed by automatic annotation (unreviewed entries).

Sub-pathway: (S)-tetrahydrodipicolinate from L-aspartate
Step 1 of 4: aspartate kinase (EC 2.7.2.4). Genes: F938_00749 (N9F5C5)
  L-aspartate + ATP = 4-phospho-L-aspartate + ADP [RHEA:23776]
Step 2 of 4: aspartate-semialdehyde dehydrogenase (EC 1.2.1.11). Genes: asd (F938_04675, N9E490)
  L-aspartate 4-semialdehyde + phosphate + NADP(+) = 4-phospho-L-aspartate + NADPH + H(+) [RHEA:24284]
Step 3 of 4: 4-hydroxy-tetrahydrodipicolinate synthase (EC 4.3.3.7). Genes: dapA (F938_04290, N9E350)
  L-aspartate 4-semialdehyde + pyruvate = (2S,4S)-4-hydroxy-2,3,4,5-tetrahydrodipicolinate + H2O + H(+) [RHEA:34171]
Step 4 of 4: 4-hydroxy-tetrahydrodipicolinate reductase (EC 1.17.1.8). Genes: dapB (F938_00982, N9DQ14)
  (S)-2,3,4,5-tetrahydrodipicolinate + NAD(+) + H2O = (2S,4S)-4-hydroxy-2,3,4,5-tetrahydrodipicolinate + NADH + H(+) [RHEA:35323]
  (S)-2,3,4,5-tetrahydrodipicolinate + NADP(+) + H2O = (2S,4S)-4-hydroxy-2,3,4,5-tetrahydrodipicolinate + NADPH + H(+) [RHEA:35331]
Step 4 of 4: 4-hydroxy-tetrahydrodipicolinate reductase (EC 1.17.1.8). Genes: dapB (F938_04262, N9CUP4)
  (S)-2,3,4,5-tetrahydrodipicolinate + NADP(+) + H2O = (2S,4S)-4-hydroxy-2,3,4,5-tetrahydrodipicolinate + NADPH + H(+) [RHEA:35331]
  (S)-2,3,4,5-tetrahydrodipicolinate + NAD(+) + H2O = (2S,4S)-4-hydroxy-2,3,4,5-tetrahydrodipicolinate + NADH + H(+) [RHEA:35323]

Sub-pathway: LL-2,6-diaminopimelate from (S)-tetrahydrodipicolinate (succinylase route)
Step 1 of 3: 2,3,4,5-tetrahydropyridine-2,6-dicarboxylate N-succinyltransferase (EC 2.3.1.117). Genes: dapD (F938_02920, N9EPX7)
  (S)-2,3,4,5-tetrahydrodipicolinate + succinyl-CoA + H2O = (S)-2-succinylamino-6-oxoheptanedioate + CoA [RHEA:17325]
Step 3 of 3: succinyl-diaminopimelate desuccinylase (EC 3.5.1.18). Genes: dapE (F938_03430, N9D0Q8)
  N-succinyl-(2S,6S)-2,6-diaminopimelate + H2O = (2S,6S)-2,6-diaminopimelate + succinate [RHEA:22608]

Sub-pathway: DL-2,6-diaminopimelate from LL-2,6-diaminopimelate
Step 1 of 1: diaminopimelate epimerase (EC 5.1.1.7). Genes: dapF (F938_01442, N9EWM7)
  (2S,6S)-2,6-diaminopimelate = meso-2,6-diaminopimelate [RHEA:15393]

Sub-pathway: L-lysine from DL-2,6-diaminopimelate
Step 1 of 1: diaminopimelate decarboxylase (EC 4.1.1.20). Genes: lysA (F938_01443, N9DH48)
  meso-2,6-diaminopimelate + H(+) = L-lysine + CO2 [RHEA:15101]
